Threonine and Lysine Metabolism in Mycobacterium hassiacum DSM 44199
Subsystem of EMBL GEMs Mycobacterium hassiacum DSM 44199, a genome-scale metabolic model of Mycobacterium hassiacum DSM 44199. It holds 14 reactions and 19 genes.
The model file names no subsystems; reactions are grouped by the subsystem or pathway that their identifiers have in BiGG, VMH, KEGG or MetaCyc, so a group may be only a fragment of its pathway.

- L-Aspartate + ATP <=> 4-Phospho-L-aspartate + ADP in the cytosol. Aspartate kinase (EC 2.7.2.4), encoded by WP_005630897.1.
- L-Aspartate 4-semialdehyde + NADP+ + Phosphate <=> 4-Phospho-L-aspartate + H+ + NADPH in the cytosol. Aspartate-semialdehyde dehydrogenase (EC 1.2.1.11), encoded by WP_005630895.1.
- L-Allo-threonine + NADP+ <=> L-2-Amino-3-oxobutanoate + H+ + NADPH in the cytosol. L-allo-threonine dehydrogenase (EC 1.1.1.381), encoded by WP_005624965.1.
- L-Homoserine + NADP+ <=> L-Aspartate 4-semialdehyde + H+ + NADPH in the cytosol. Homoserine dehydrogenase (NADPH) (EC 1.1.1.3), encoded by WP_005629155.1.
- L-Aspartate 4-semialdehyde + Pyruvate => 2,3-Dihydrodipicolinate + H+ + 2 H2O in the cytosol. Dihydrodipicolinate synthase, encoded by WP_005626229.1 or WP_005626783.1.
- 2,3-Dihydrodipicolinate + H+ + NADPH => NADP+ + 2,3,4,5-Tetrahydrodipicolinate in the cytosol. Dihydrodipicolinate reductase (NADPH) (EC 1.3.1.26), encoded by WP_026213163.1 or WP_026213643.1.
- H2O + Succinyl-CoA + 2,3,4,5-Tetrahydrodipicolinate => CoA + N-Succinyl-2-L-amino-6-oxoheptanedioate in the cytosol. Tetrahydrodipicolinate succinylase (EC 2.3.1.117), encoded by WP_005626269.1.
- 2-Oxoglutarate + N-Succinyl-LL-2,6-diaminoheptanedioate <=> L-Glutamate + N-Succinyl-2-L-amino-6-oxoheptanedioate in the cytosol. Succinyldiaminopimelate transaminase (EC 2.6.1.17), encoded by WP_005626307.1 or WP_026213186.1 or WP_026213385.1.
- ATP + L-Homoserine => ADP + H+ + O-Phospho-L-homoserine in the cytosol. Homoserine kinase (EC 2.7.1.39), encoded by WP_018354848.1.
- H2O + O-Phospho-L-homoserine => Phosphate + L-Threonine in the cytosol. Threonine synthase (EC 4.2.3.1), encoded by WP_005629154.1.
- H2O + N-Succinyl-LL-2,6-diaminoheptanedioate => LL-2,6-Diaminoheptanedioate + Succinate in the cytosol. Succinyl-diaminopimelate desuccinylase (EC 3.5.1.18), encoded by WP_005626267.1 or WP_005629054.1.
- LL-2,6-Diaminoheptanedioate <=> Meso-2,6-Diaminoheptanedioate in the cytosol. Diaminopimelate epimerase (EC 5.1.1.7), encoded by WP_005626834.1.
- Meso-2,6-Diaminoheptanedioate + H+ => CO2 + L-Lysine in the cytosol. Diaminopimelate decarboxylase (EC 4.1.1.20), encoded by WP_005629157.1.
- H+ + L-Lysine => 1,5-Diaminopentane + CO2 in the cytosol. Lysine decarboxylase (EC 4.1.1.18), encoded by WP_005631156.1.